Organism: Entamoeba invadens IP1. Proteins placed by automatic annotation (unreviewed entries).

Other members. Genes: EIN_309740 (A0A0A1TWE4)

Pathway: L-serine biosynthesis (amino-acid biosynthesis) in Entamoeba invadens IP1.
